Organism: Aneurinibacillus danicus. Proteins placed by automatic annotation (unreviewed entries).

Sub-pathway: 5-phospho-alpha-D-ribose 1-diphosphate from D-ribose 5-phosphate (route I)
Step 1 of 1: ribose-phosphate diphosphokinase (EC 2.7.6.1). Genes: prs_1 (ADA01nite_20300, A0A511V6N6), prs_2 (ADA01nite_35390, A0A511VB82)
  D-ribose 5-phosphate + ATP = 5-phospho-alpha-D-ribose 1-diphosphate + AMP + H(+) [RHEA:15609]

Not placed at a step:
Member: phosphopentomutase (EC 5.4.2.7). Genes: deoB (ADA01nite_09220, A0A511V8E2)
  alpha-D-ribose 1-phosphate = D-ribose 5-phosphate [RHEA:18793]
  2-deoxy-alpha-D-ribose 1-phosphate = 2-deoxy-D-ribose 5-phosphate [RHEA:27658]

Pathway: 5-phospho-alpha-D-ribose 1-diphosphate biosynthesis (metabolic intermediate biosynthesis) in Aneurinibacillus danicus.
